EMBL GEMs Rubidibacter lacunae KORDI 51 2: Transport, Outer Membrane
Organism: Rubidibacter lacunae KORDI 51 2
7 reactions and 5 genes.
The model file names no subsystems; reactions are grouped by the subsystem or pathway that their identifiers have in BiGG, VMH, KEGG or MetaCyc, so a group may be only a fragment of its pathway.

reaction | equation | compartment | EC | gene rule | PMID
GUAtex: Guanine transport via diffusion (extracellular to periplasm) | Guanine [extracellular space] <=> Guanine [periplasm] | several | - | - | -
HCO3tex: Bicarbonate transport via diffusion (extracellular to periplasm) | Bicarbonate [extracellular space] <=> Bicarbonate [periplasm] | several | - | - | -
HPAtex: 4-hydroxyphenylacetate transport via diffusion (extracellular to periplasm) | 4-Hydroxyphenylacetate [extracellular space] <=> 4-Hydroxyphenylacetate [periplasm] | several | - | WP_022607213.1 | -
NOVBCNtex: Novobiocin transport via diffusion (extracellular to periplasm) | Novobiocin [extracellular space] <=> Novobiocin [periplasm] | several | - | none (spontaneous) | -
NOVBCNtpp: Novobiocin transport via TolC system | H+ [periplasm] + Novobiocin [periplasm] => H+ [cytosol] + Novobiocin [extracellular space] | several | - | (WP_022604416.1 and WP_022608981.1 and WP_022608983.1) or (WP_022604416.1 and WP_022608981.1 and WP_051358063.1) | -
RFAMPtex: Rifampin transport via diffusion (extracellular to periplasm) | Rifampin [extracellular space] <=> Rifampin [periplasm] | several | - | none (spontaneous) | -
RFAMPtpp: Rifampin transport via TolC system | H+ [periplasm] + Rifampin [periplasm] => H+ [cytosol] + Rifampin [extracellular space] | several | - | (WP_022604416.1 and WP_022608981.1 and WP_022608983.1) or (WP_022604416.1 and WP_022608981.1 and WP_051358063.1) | -